Folate biosynthesis - Rhodoferax antarcticus
KEGG pathway rac00790
Organism: Rhodoferax antarcticus (Prokaryotes > Bacteria > Betaproteobacteria > Rhodoferax)
Derived from the reference map by orthology, which does not show that the pathway is active here.
Only part of this genome's gene assignments is listed here.
Class: Metabolism > Metabolism of cofactors and vitamins

Reactions
* GTP => Formamidopyrimidine nucleoside triphosphate. GTP + H2O <=> Formamidopyrimidine nucleoside triphosphate (R00428, EC 3.5.4.16). Catalysed by GTP cyclohydrolase IA: RA876_14010.
* Formamidopyrimidine nucleoside triphosphate => 2,5-Diaminopyrimidine nucleoside triphosphate. Formamidopyrimidine nucleoside triphosphate + H2O <=> 2,5-Diaminopyrimidine nucleoside triphosphate + Formate (R05046, EC 3.5.4.16). Catalysed by GTP cyclohydrolase IA: RA876_14010.
* 2,5-Diaminopyrimidine nucleoside triphosphate <=> 2,5-Diamino-6-(5'-triphosphoryl-3',4'-trihydroxy-2'-oxopentyl)-amino-4-oxopyrimidine (R05048, EC 3.5.4.16). Catalysed by GTP cyclohydrolase IA: RA876_14010.
* 2,5-Diamino-6-(5'-triphosphoryl-3',4'-trihydroxy-2'-oxopentyl)-amino-4-oxopyrimidine => 7,8-Dihydroneopterin 3'-triphosphate. 7,8-Dihydroneopterin 3'-triphosphate + H2O <=> 2,5-Diamino-6-(5'-triphosphoryl-3',4'-trihydroxy-2'-oxopentyl)-amino-4-oxopyrimidine (R04639, EC 3.5.4.16). Catalysed by GTP cyclohydrolase IA: RA876_14010.
* 7,8-Dihydroneopterin => 6-(Hydroxymethyl)-7,8-dihydropterin. 7,8-Dihydroneopterin <=> Glycolaldehyde + 6-(Hydroxymethyl)-7,8-dihydropterin (R03504, EC 4.1.2.25). Catalysed by 7,8-dihydroneopterin aldolase/epimerase/oxygenase: RA876_03415.
* 6-(Hydroxymethyl)-7,8-dihydropterin => 6-Hydroxymethyl-7,8-dihydropterin diphosphate. ATP + 6-(Hydroxymethyl)-7,8-dihydropterin <=> AMP + 6-Hydroxymethyl-7,8-dihydropterin diphosphate (R03503, EC 2.7.6.3). Catalysed by 2-amino-4-hydroxy-6-hydroxymethyldihydropteridine diphosphokinase: RA876_08590.
* 7-Cyano-7-carbaguanine => 7-Aminomethyl-7-carbaguanine. 7-Aminomethyl-7-carbaguanine + 2 NADP+ <=> 7-Cyano-7-carbaguanine + 2 NADPH + 2 H+ (R07605, EC 1.7.1.13). Catalysed by 7-cyano-7-deazaguanine reductase: RA876_14220.
* Molybdopterin => Adenylated molybdopterin. ATP + Molybdopterin <=> Diphosphate + Adenylated molybdopterin (R09726, EC 2.7.7.75). Catalysed by molybdopterin adenylyltransferase: RA876_06200.
* 7,8-Dihydroneopterin => 7,8-Dihydroxanthopterin. 7,8-Dihydroneopterin + Oxygen <=> 7,8-Dihydroxanthopterin + Formate + Glycolaldehyde (R11037, EC 1.13.11.81). Catalysed by 7,8-dihydroneopterin aldolase/epimerase/oxygenase: RA876_03415.
* 7,8-Dihydroneopterin <=> 7,8-Dihydromonapterin (R11073, EC 5.1.99.8). Catalysed by 7,8-dihydroneopterin aldolase/epimerase/oxygenase: RA876_03415.
